Gut microbiome atlas model msp_0685: Primary bile acid biosynthesis
Organism: unclassified Clostridiales 2 (metagenomic species pangenome msp_0685)
4 reactions.
The model file names no subsystems; reactions are grouped by the subsystem or pathway that their identifiers have in BiGG, VMH, KEGG or MetaCyc, so a group may be only a fragment of its pathway.

1. Taurocholate amidohydrolase (rxn02015), EC 3.5.1.24
   H2O + Taurocholate <-> Taurine + Cholate  (cytosol)

2. chenodeoxycholoyltaurine amidohydrolase (rxn02796), EC 3.5.1.24, 3.5.1.74
   H2O + Taurochenodeoxycholate <-> Taurine + Chenodiol  (cytosol)

3. Glycochenodeoxycholate amidohydrolase (rxn02795), EC 3.5.1.24
   H2O + Glycochenodeoxycholate <-> Glycine + Chenodiol  (cytosol)

4. Glycocholate amidohydrolase (rxn04068), EC 3.5.1.24
   H2O + Glycocholate <-> Glycine + Cholate  (cytosol)